MapMan bin: Lipid metabolism > glycerolipid biosynthesis > phosphatidylethanolamine > mitochondrial phosphatidylserine decarboxylation pathway > membrane juxtaposition-dependent route > MICOS complex > component Mic10
Species: Calamus simplicifolius
Database: MapMan bin assignment (PLAZA 5.0)
Identifier: 5.2.4.3.2.1.2
Parent bin: Lipid metabolism > glycerolipid biosynthesis > phosphatidylethanolamine > mitochondrial phosphatidylserine decarboxylation pathway > membrane juxtaposition-dependent route > MICOS complex

Genes assigned to this bin (3):
- CALSI_Maker00028102
- CALSI_Maker00049238
- CALSI_Maker00001362
